Nucleotide Salvage Pathway in Corynebacterium massiliense DSM 45435
Subsystem of EMBL GEMs Corynebacterium massiliense DSM 45435, a genome-scale metabolic model of Corynebacterium massiliense DSM 45435. It holds 61 reactions and 37 genes.
The model file names no subsystems; reactions are grouped by the subsystem or pathway that their identifiers have in BiGG, VMH, KEGG or MetaCyc, so a group may be only a fragment of its pathway.

- AMP + ATP <-> 2 ADP in the cytosol. Adenylate kinase (EC 2.7.4.3), encoded by WP_022862740.1.
- AMP + GTP <-> ADP + GDP in the cytosol. Adentylate kinase (GTP) (EC 2.7.4.4), encoded by WP_022862740.1.
- ATP -> CAMP + Diphosphate in the cytosol. Adenylate cyclase (EC 4.6.1.1), encoded by WP_022861955.1 or WP_022863557.1.
- CAMP + H2O -> AMP + H+ in the cytosol. 3',5'-cyclic-nucleotide phosphodiesterase (EC 3.1.4.53), no gene assigned.
- AMP + H2O -> Adenine + Alpha-D-Ribose 5-phosphate in the cytosol. AMP nucleosidase (EC 3.2.2.4), encoded by WP_022863166.1.
- Adenine + 5-Phospho-alpha-D-ribose 1-diphosphate -> AMP + Diphosphate in the cytosol. Adenine phosphoribosyltransferase (EC 2.4.2.8), encoded by WP_022862090.1.
- Adenosine + Phosphate <-> Adenine + Alpha-D-Ribose 1-phosphate in the cytosol. Purine-nucleoside phosphorylase (Adenosine) (EC 2.4.2.1), encoded by WP_022863774.1.
- Deoxyadenosine + Phosphate <-> 2-Deoxy-D-ribose 1-phosphate + Adenine in the cytosol. Purine-nucleoside phosphorylase (Deoxyadenosine) (EC 2.4.2.1), encoded by WP_022863774.1.
- Deoxyuridine + Phosphate <-> 2-Deoxy-D-ribose 1-phosphate + Uracil in the cytosol. Deoxyuridine phosphorylase (EC 2.4.2.4), encoded by WP_022863774.1.
- Deoxyguanosine + Phosphate <-> 2-Deoxy-D-ribose 1-phosphate + Guanine in the cytosol. Purine-nucleoside phosphorylase (Deoxyguanosine) (EC 2.4.2.4), no gene assigned.
- 5-Phospho-alpha-D-ribose 1-diphosphate + Uracil -> Diphosphate + UMP in the cytosol. Uracil phosphoribosyltransferase (EC 2.4.2.9), encoded by WP_022862646.1 or WP_022863107.1.
- ATP + UMP <-> ADP + UDP in the cytosol. UMP kinase (EC 2.7.4.4), encoded by WP_022862227.1 or WP_022863826.1.
- Inosine + Phosphate <-> Hypoxanthine + Alpha-D-Ribose 1-phosphate in the cytosol. Purine-nucleoside phosphorylase (Inosine) (EC 2.4.2.15), no gene assigned.
- Hypoxanthine + 5-Phospho-alpha-D-ribose 1-diphosphate -> IMP + Diphosphate in the cytosol. Hypoxanthine phosphoribosyltransferase (Hypoxanthine) (EC 2.4.2.8), encoded by WP_022862931.1.
- 2 ATP + H+ -> P1,P4-Bis(5'-adenosyl) tetraphosphate + Diphosphate in the cytosol. Ap4A synthetase (EC 2.7.7), encoded by WP_027018683.1.
- P1,P4-Bis(5'-adenosyl) tetraphosphate + H2O -> 2 ADP + 2 H+ in the cytosol. Ap4A hydrolase (EC 3.6.1.41), encoded by WP_084684348.1.
- ATP + H+ + H2O -> ITP + Ammonium in the cytosol. ATP amine hydrolysis (spontaneous) (EC 3.5.4.18), spontaneous (no gene).
- AMP + ITP <-> ADP + IDP in the cytosol. Adentylate kinase (ITP), encoded by WP_022862740.1.
- H2O + ITP -> H+ + IDP + Phosphate in the cytosol. Nucleoside-triphosphatase (ITP) (EC 3.6.1.5), encoded by WP_022863607.1.
- H2O + ITP -> H+ + IMP + Diphosphate in the cytosol. Nucleoside triphosphate pyrophosphorylase (itp) (EC 3.6.1.8), encoded by WP_022863809.1.
- Cytosine + H+ + H2O -> Ammonium + Uracil in the cytosol. Cytosine deaminase (EC 3.5.4.1), encoded by WP_027018847.1.
- ATP + CMP <-> ADP + CDP in the cytosol. Cytidylate kinase (CMP) (EC 2.7.4.25), encoded by WP_022863826.1.
- ATP + CDP <-> ADP + CTP in the cytosol. Nucleoside-diphosphate kinase (ATP:CDP) (EC 2.7.4.6), encoded by WP_022863220.1.
- CTP + H2O -> CDP + H+ + Phosphate in the cytosol. Nucleoside-triphosphatase (CTP) (EC 3.6.1.5), encoded by WP_022863607.1.
- CDP + Reduced thioredoxin -> DCDP + H2O + Oxidized thioredoxin in the cytosol. Ribonucleoside-diphosphate reductase (CDP) (EC 1.17.4.1), encoded by WP_022863302.1 or (WP_022862717.1 and WP_022863796.1) or (WP_022863796.1 and WP_022863798.1).
- ATP + DCMP <-> ADP + DCDP in the cytosol. Cytidylate kinase (dCMP) (EC 2.7.4.25), encoded by WP_022863826.1.
- ATP + DCDP <-> ADP + DCTP in the cytosol. Nucleoside-diphosphate kinase (ATP:dCDP) (EC 2.7.4.6), encoded by WP_022863220.1.
- DCTP + H+ + H2O -> DUTP + Ammonium in the cytosol. DCTP deaminase (EC 3.5.4.13), encoded by WP_022863035.1.
- DUTP + H2O -> DUMP + H+ + Diphosphate in the cytosol. DUTP diphosphatase (EC 3.6.1.23), encoded by WP_027018469.1 or WP_027018619.1.
- DUMP + 5,10-Methylenetetrahydrofolate -> 7,8-Dihydrofolate + DTMP in the cytosol. Thymidylate synthase (EC 2.1.1.45), encoded by WP_022862188.1 or WP_022862886.1.
- ATP + DTMP <-> ADP + DTDP in the cytosol. DTMP kinase (EC 2.7.4.9), encoded by WP_022862580.1.
- ATP + DTDP <-> ADP + DTTP in the cytosol. Nucleoside-diphosphate kinase (ATP:dTDP) (EC 2.7.4.6), encoded by WP_022863220.1.
- DTTP + H2O -> DTMP + H+ + Diphosphate in the cytosol. Nucleoside triphosphate pyrophosphorylase (dttp) (EC 3.6.1.19), encoded by WP_027018619.1.
- ATP + DUDP <-> ADP + DUTP in the cytosol. Nucleoside-diphosphate kinase (ATP:dUDP) (EC 2.7.4.6), encoded by WP_022863220.1.
- DCTP + H2O -> DCMP + H+ + Diphosphate in the cytosol. Nucleoside triphosphate pyrophosphorylase (dctp) (EC 3.6.1.65), encoded by WP_022862515.1 or WP_027018619.1.
- CTP + H2O -> CMP + H+ + Diphosphate in the cytosol. Nucleoside triphosphate pyrophosphorylase (ctp) (EC 3.6.1.8), encoded by WP_022862515.1 or WP_027018619.1.
- GTP + 2 H2O -> GMP + 2 H+ + 2 Phosphate in the cytosol. GTP diphosphohydrolase (EC 3.6.1.5), encoded by WP_022862089.1.
- ATP + GMP <-> ADP + GDP in the cytosol. Guanylate kinase (GMP:ATP) (EC 2.7.4.8), encoded by WP_022862056.1.
- GTP + H+ + H2O -> Ammonium + XTP in the cytosol. GTP amine hydrolysis (spontaneous), spontaneous (no gene).
- H2O + XTP -> H+ + Diphosphate + Xanthosine 5'-phosphate in the cytosol. Nucleoside triphosphate pyrophosphorylase (xtp) (EC 3.6.1.66), encoded by WP_022863809.1.
- H2O + Inosine -> Hypoxanthine + D-Ribose in the cytosol. Inosine hydrolase (EC 3.2.2.8), encoded by WP_022862010.1.
- ATP + GDP <-> ADP + GTP in the cytosol. Nucleoside-diphosphate kinase (ATP:GDP) (EC 2.7.4.6), encoded by WP_022863220.1.
- ATP + UDP <-> ADP + UTP in the cytosol. Nucleoside-diphosphate kinase (ATP:UDP) (EC 2.7.4.6), encoded by WP_022863220.1.
- H2O + UTP -> H+ + Diphosphate + UMP in the cytosol. Nucleoside triphosphate pyrophosphorylase (utp) (EC 3.6.1.8), encoded by WP_027018619.1.
- ATP + H+ + Nicotinate D-ribonucleotide <-> Deamino-NAD+ + Diphosphate in the cytosol. Nicotinate-nucleotide adenylyltransferase (EC 2.7.7.18), encoded by WP_022863232.1.
- H2O + UMP -> Phosphate + Uridine in the periplasm. 5'-nucleotidase (UMP) (EC 3.1.3.5), encoded by WP_022862088.1.
- GTP + H2O -> GDP + H+ + Phosphate in the cytosol. Nucleoside-triphosphatase (GTP) (EC 3.6.5.6), encoded by WP_022863607.1.
- GTP + H2O -> GMP + H+ + Diphosphate in the cytosol. Nucleoside triphosphate pyrophosphorylase (gtp) (EC 3.6.1.8), encoded by WP_022863639.1 or WP_027018619.1 or WP_084684368.1.
- ATP + H2O -> AMP + H+ + Diphosphate in the cytosol. Nucleoside triphosphate pyrophosphorylase (atp) (EC 3.6.1.8), encoded by WP_027018619.1.
- GTP + H2O -> Guanosine + Inorganic triphosphate in the cytosol. Nucleoside triphosphate tripolyhydrolase, encoded by WP_022863289.1.
- ATP + Guanosine -> ADP + GMP + H+ in the cytosol. Guanosine kinase (EC 2.7.1.73), no gene assigned.
- ADP + Reduced thioredoxin -> DADP + H2O + Oxidized thioredoxin in the cytosol. Ribonucleoside-diphosphate reductase (ADP) (EC 1.17.4.1), encoded by WP_022863302.1.
- ATP + DAMP <-> ADP + DADP in the cytosol. Deoxyadenylate kinase (EC 2.7.4.3), encoded by WP_022863350.1.
- ATP + DADP <-> ADP + DATP in the cytosol. Nucleoside-diphosphate kinase (ATP:dADP) (EC 2.7.4.6), encoded by WP_022863220.1.
- DATP + H2O -> DAMP + H+ + Diphosphate in the cytosol. Nucleoside triphosphate pyrophosphorylase (datp) (EC 3.6.1.19), encoded by WP_027018619.1.
- GDP + Reduced thioredoxin -> DGDP + H2O + Oxidized thioredoxin in the cytosol. Ribonucleoside-diphosphate reductase (GDP) (EC 1.17.4.1), encoded by WP_022863302.1 or (WP_022863796.1 and WP_022863798.1).
- ATP + DGMP <-> ADP + DGDP in the cytosol. Deoxyguanylate kinase (dGMP:ATP) (EC 2.7.4.8), encoded by WP_022862056.1.
- ATP + DGDP <-> ADP + DGTP in the cytosol. Nucleoside-diphosphate kinase (ATP:dGDP) (EC 2.7.4.6), encoded by WP_022863220.1.
- DGTP + H2O -> DGMP + H+ + Diphosphate in the cytosol. Nucleoside triphosphate pyrophosphorylase (dgtp) (EC 3.6.1.19), encoded by WP_022863639.1 or WP_027018619.1 or WP_084684368.1.
- DGTP + H2O -> Deoxyguanosine + Inorganic triphosphate in the cytosol. Nucleoside triphosphate tripolyhydrolase (EC 3.1.5.1), encoded by WP_022863289.1.
- Reduced thioredoxin + UDP -> DUDP + H2O + Oxidized thioredoxin in the cytosol. Ribonucleoside-diphosphate reductase (UDP) (EC 1.17.4.1), encoded by WP_022863302.1.

Genes: WP_022862740.1, WP_022861955.1, WP_022863557.1, WP_022862090.1, WP_022863166.1, WP_084684348.1, WP_027018683.1, WP_027018847.1, WP_022863826.1, WP_022863350.1, WP_022863035.1, WP_022862056.1, WP_022862580.1, WP_022863774.1, WP_027018469.1, WP_027018619.1, WP_022862089.1, WP_022862931.1, WP_022862010.1, WP_022863220.1, WP_022863232.1, WP_022862088.1, WP_022863607.1, WP_022863639.1, WP_084684368.1, WP_022863809.1, WP_022862515.1, WP_022863289.1, WP_022863302.1, WP_022863796.1, WP_022863798.1, WP_022862717.1, WP_022862188.1, WP_022862886.1, WP_022862227.1, WP_022862646.1, WP_022863107.1